Organism: Haloactinospora alba. Proteins placed by automatic annotation (unreviewed entries).

Sub-pathway: AMP from IMP
Step 1 of 2: adenylosuccinate synthase (EC 6.3.4.4). Genes: purA (FHX37_3551, A0A543NNW5)
  IMP + L-aspartate + GTP = N(6)-(1,2-dicarboxyethyl)-AMP + GDP + phosphate + 2 H(+) [RHEA:15753]
Step 2 of 2: adenylosuccinate lyase (EC 4.3.2.2). Genes: FHX37_3553 (A0A543NNW9)
  N(6)-(1,2-dicarboxyethyl)-AMP = fumarate + AMP [RHEA:16853]
  (2S)-2-[5-amino-1-(5-phospho-beta-D-ribosyl)imidazole-4-carboxamido]succinate = 5-amino-1-(5-phospho-beta-D-ribosyl)imidazole-4-carboxamide + fumarate [RHEA:23920]

Pathway: AMP biosynthesis via de novo pathway (purine metabolism) in Haloactinospora alba.
